# Pyruvate metabolism - Ustilaginoidea virens
KEGG pathway uvi00620
Organism: Ustilaginoidea virens (Eukaryotes > Fungi > Ascomycetes > Sordariomycetes)
Genes are placed on KEGG's reference pathway by orthology. The organism may not use every step.
Only part of this genome's gene assignments is listed here.
Class: Metabolism > Carbohydrate metabolism

Pyruvate oxidation, pyruvate => acetyl-CoA (module M00307, complete in this genome)
1) Pyruvate + Thiamin diphosphate => 2-(alpha-Hydroxyethyl)thiamine diphosphate. Pyruvate + Thiamin diphosphate <=> 2-(alpha-Hydroxyethyl)thiamine diphosphate + CO2 (R00014, EC 1.2.4.1). Catalysed by pyruvate dehydrogenase E1 component subunit alpha: UV8b_06430 (66067207); pyruvate dehydrogenase E1 component subunit beta: UV8b_05853 (66066630).
2) 2-(alpha-Hydroxyethyl)thiamine diphosphate + Enzyme N6-(lipoyl)lysine <=> [Dihydrolipoyllysine-residue acetyltransferase] S-acetyldihydrolipoyllysine + Thiamin diphosphate (R03270, EC 1.2.4.1). Catalysed by pyruvate dehydrogenase E1 component subunit alpha: UV8b_06430; pyruvate dehydrogenase E1 component subunit beta: UV8b_05853.
3) [Dihydrolipoyllysine-residue acetyltransferase] S-acetyldihydrolipoyllysine <=> Acetyl-CoA + Enzyme N6-(dihydrolipoyl)lysine. Acetyl-CoA + Enzyme N6-(dihydrolipoyl)lysine <=> CoA + [Dihydrolipoyllysine-residue acetyltransferase] S-acetyldihydrolipoyllysine (R02569, EC 2.3.1.12). Catalysed by pyruvate dehydrogenase E2 component (dihydrolipoyllysine-residue acetyltransferase): UV8b_00197 (66060975).
  Alternative to steps 1-3: Pyruvate => Acetyl-CoA. Pyruvate + CoA + NAD+ <=> Acetyl-CoA + CO2 + NADH + H+ (R00209, EC 1.2.1.104). Catalysed by pyruvate dehydrogenase E1 component subunit alpha: UV8b_06430; pyruvate dehydrogenase E1 component subunit beta: UV8b_05853; dihydrolipoyl dehydrogenase: UV8b_03058 (66063836); pyruvate dehydrogenase E2 component (dihydrolipoyllysine-residue acetyltransferase): UV8b_00197.
4) Enzyme N6-(dihydrolipoyl)lysine <=> Enzyme N6-(lipoyl)lysine. Enzyme N6-(dihydrolipoyl)lysine + NAD+ <=> Enzyme N6-(lipoyl)lysine + NADH + H+ (R07618, EC 1.8.1.4). Catalysed by dihydrolipoyl dehydrogenase: UV8b_03058.

Further reactions
  (S)-Malate <=> Pyruvate + CO2. (S)-Malate + NADP+ <=> Pyruvate + CO2 + NADPH + H+ (R00216, EC 1.1.1.40). Catalysed by malate dehydrogenase (oxaloacetate-decarboxylating)(NADP+): UV8b_03808 (66064586).
  Acetyl phosphate <=> Acetate. ATP + Acetate <=> ADP + Acetyl phosphate (R00315, EC 2.7.2.1). Catalysed by acetate kinase: UV8b_01243 (66062021).
  Oxaloacetate <=> (S)-Malate. (S)-Malate + NAD+ <=> Oxaloacetate + NADH + H+ (R00342, EC 1.1.1.37). Catalysed by malate dehydrogenase: UV8b_00602 (66061380), UV8b_06308 (66067085).
  Phosphoenolpyruvate => Pyruvate. ATP + Pyruvate <=> ADP + Phosphoenolpyruvate (R00200, EC 2.7.1.40). Catalysed by pyruvate kinase: UV8b_03224 (66064002).
  Acetyl phosphate => Acetate. Acetyl phosphate + H2O <=> Acetate + Orthophosphate (R00317, EC 3.6.1.7). Catalysed by acylphosphatase: UV8b_02960 (66063738).
  Acetate <=> Acetyl adenylate. ATP + Acetate <=> Diphosphate + Acetyl adenylate (R00316, EC 6.2.1.1). Catalysed by acetyl-CoA synthetase: UV8b_08076 (66068853).
  Acetyl adenylate <=> Acetyl-CoA. Acetyl adenylate + CoA <=> AMP + Acetyl-CoA (R00236, EC 6.2.1.1). Catalysed by acetyl-CoA synthetase: UV8b_08076.
  Acetyl-CoA => Acetoacetyl-CoA. 2 Acetyl-CoA <=> CoA + Acetoacetyl-CoA (R00238, EC 2.3.1.9). Catalysed by acetyl-CoA C-acetyltransferase: UV8b_01715 (66062493), UV8b_04449 (66065227).
  Acetyl-CoA => (R)-2-Hydroxybutane-1,2,4-tricarboxylate. Acetyl-CoA + H2O + 2-Oxoglutarate <=> (R)-2-Hydroxybutane-1,2,4-tricarboxylate + CoA (R00271, EC 2.3.3.14). Catalysed by homocitrate synthase: UV8b_06944 (66067721), UV8b_07007 (66067784).
  Acetyl-CoA => (S)-Malate. (S)-Malate + CoA <=> Acetyl-CoA + H2O + Glyoxylate (R00472, EC 2.3.3.9). Catalysed by malate synthase: UV8b_04340 (66065118).
  Pyruvate => Oxaloacetate. ATP + Pyruvate + HCO3- <=> ADP + Orthophosphate + Oxaloacetate (R00344, EC 6.4.1.1). Catalysed by pyruvate carboxylase: UV8b_02008 (66062786).
  Acetyl-CoA => Malonyl-CoA. ATP + Acetyl-CoA + HCO3- <=> ADP + Orthophosphate + Malonyl-CoA (R00742, EC 6.4.1.2). Catalysed by acetyl-CoA carboxylase / biotin carboxylase 1: UV8b_03358 (66064136).
  Acetyl-CoA => alpha-Isopropylmalate. alpha-Isopropylmalate + CoA <=> Acetyl-CoA + 3-Methyl-2-oxobutanoic acid + H2O (R01213, EC 2.3.3.13). Catalysed by 2-isopropylmalate synthase: UV8b_02277 (66063055).
  (R)-Lactate => Pyruvate. (R)-Lactate + 2 Ferricytochrome c <=> Pyruvate + 2 Ferrocytochrome c + 2 H+ (R00197, EC 1.1.2.4). Catalysed by D-lactate dehydrogenase (cytochrome): UV8b_02363 (66063141), UV8b_02998 (66063776).
  Pyruvate => (R)-Lactate. Pyruvate + (R)-2-Hydroxyglutarate <=> (R)-Lactate + 2-Oxoglutarate (R11593, EC 1.1.99.40). Catalysed by (R)-2-hydroxyglutarate---pyruvate transhydrogenase: UV8b_02856 (66063634).
  (R)-Lactate <=> Pyruvate. (R)-Lactate + NAD+ <=> Pyruvate + NADH + H+ (R00704, EC 1.1.1.28). Catalysed by D-lactate dehydrogenase: UV8b_03595 (66064373).
  Oxaloacetate <=> Phosphoenolpyruvate. ATP + Oxaloacetate <=> ADP + Phosphoenolpyruvate + CO2 (R00341, EC 4.1.1.49). Catalysed by phosphoenolpyruvate carboxykinase (ATP): UV8b_07957 (66068734).
  Phosphoenolpyruvate => Pyruvate. Nucleoside triphosphate + Pyruvate <=> NDP + Phosphoenolpyruvate (R02320, EC 2.7.1.40). Catalysed by pyruvate kinase: UV8b_03224.
  (S)-Malate <=> Fumarate. (S)-Malate <=> Fumarate + H2O (R01082, EC 4.2.1.2). Catalysed by fumarate hydratase, class II: UV8b_04361 (66065139).
  (S)-Lactate => Pyruvate. (S)-Lactate + 2 Ferricytochrome c <=> Pyruvate + 2 Ferrocytochrome c + 2 H+ (R00196, EC 1.1.2.3). Catalysed by L-lactate dehydrogenase (cytochrome): UV8b_00922 (66061700), UV8b_03193 (66063971).
  Ethanol <=> Acetaldehyde. Ethanol + NADP+ <=> Acetaldehyde + NADPH + H+ (R00746, EC 1.1.1.2). Catalysed by alcohol dehydrogenase (NADP+): UV8b_03405 (66064183), UV8b_05565 (66066342).
  Acetaldehyde <=> Acetate. Acetaldehyde + NAD+ + H2O <=> Acetate + NADH + H+ (R00710, EC 1.2.1.3). Catalysed by aldehyde dehydrogenase (NAD+): UV8b_03255 (66064033), UV8b_03576 (66064354), UV8b_06184 (66066961), UV8b_06649 (66067426).
  Ethanol <=> Acetaldehyde. Ethanol + NAD+ <=> Acetaldehyde + NADH + H+ (R00754, EC 1.1.1.1). Catalysed by S-(hydroxymethyl)glutathione dehydrogenase / alcohol dehydrogenase: UV8b_00364 (66061142).
  (R)-S-Lactoylglutathione => (R)-Lactate. (R)-S-Lactoylglutathione + H2O <=> Glutathione + (R)-Lactate (R01736, EC 3.1.2.6). Catalysed by hydroxyacylglutathione hydrolase: UV8b_03088 (66063866).
  (R)-S-Lactoylglutathione <=> Methylglyoxal. (R)-S-Lactoylglutathione <=> Glutathione + Methylglyoxal (R02530, EC 4.4.1.5). Catalysed by lactoylglutathione lyase: UV8b_05629 (66066406).

Modules complete in this genome
  Pyruvate oxidation, pyruvate => acetyl-CoA (M00307)
